Organism: Herpetotheres cachinnans. Proteins placed by automatic annotation (unreviewed entries).

Other members. Genes: Papss2 (HERCAC_R11887, A0A7L0G2I2)

Pathway: sulfate assimilation (sulfur metabolism) in Herpetotheres cachinnans.
